Organism: Cellvibrio mixtus. Proteins placed by automatic annotation (unreviewed entries).

Sub-pathway: pyridoxine 5'-phosphate from D-erythrose 4-phosphate
Step 2 of 5: 4-phosphoerythronate dehydrogenase (EC 1.1.1.290). Genes: pdxB (CBP51_15855, A0A266Q438)
  4-phospho-D-erythronate + NAD(+) = (R)-3-hydroxy-2-oxo-4-phosphooxybutanoate + NADH + H(+) [RHEA:18829]
Step 4 of 5: 4-hydroxythreonine-4-phosphate dehydrogenase (EC 1.1.1.262). Genes: pdxA (CBP51_07755, A0A266QAI3)
  4-(phosphooxy)-L-threonine + NAD(+) = 3-amino-2-oxopropyl phosphate + CO2 + NADH [RHEA:32275]
Step 5 of 5: pyridoxine 5'-phosphate synthase (EC 2.6.99.2). Genes: pdxJ (CBP51_17795, A0A266Q6Q2)
  3-amino-2-oxopropyl phosphate + 1-deoxy-D-xylulose 5-phosphate = pyridoxine 5'-phosphate + phosphate + 2 H2O + H(+) [RHEA:15265]

Pathway: pyridoxine 5'-phosphate biosynthesis (cofactor biosynthesis) in Cellvibrio mixtus.
